Organism: Chryseobacterium soldanellicola. Proteins placed by automatic annotation (unreviewed entries).

Sub-pathway: L-homocysteine from S-adenosyl-L-homocysteine
Step 1 of 1: adenosylhomocysteinase (EC 3.13.2.1). Genes: ahcY (SAMN05421664_2140, A0A1H1CVL8)
  S-adenosyl-L-homocysteine + H2O = L-homocysteine + adenosine [RHEA:21708]

Pathway: L-homocysteine biosynthesis (amino-acid biosynthesis) in Chryseobacterium soldanellicola.
